# Alanine, aspartate and glutamate metabolism - Moraxella cuniculi
KEGG pathway mcun00250
Organism: Moraxella cuniculi (Prokaryotes > Bacteria > other Gammaproteobacteria > Moraxella)
Projected from a reference pathway through KEGG orthologs, so not all of it need apply to this organism.
Class: Metabolism > Amino acid metabolism

## Reactions
* Succinate semialdehyde => Succinate. Succinate semialdehyde + NAD+ + H2O <=> Succinate + NADH + H+ (R00713, EC 1.2.1.16). Catalysed by succinate-semialdehyde dehydrogenase / glutarate-semialdehyde dehydrogenase: gabD (NCTC10297_00213).
* Succinate semialdehyde => Succinate. Succinate semialdehyde + NADP+ + H2O <=> Succinate + NADPH + H+ (R00714, EC 1.2.1.16, 1.2.1.79). Catalysed by succinate-semialdehyde dehydrogenase / glutarate-semialdehyde dehydrogenase: gabD.
* L-Glutamate <=> Ammonia + 2-Oxoglutarate. L-Glutamate + NADP+ + H2O <=> 2-Oxoglutarate + Ammonia + NADPH + H+ (R00248, EC 1.4.1.4). Catalysed by glutamate dehydrogenase (NADP+): gdhA (NCTC10297_00954).
* L-Glutamate => L-Glutamine. ATP + L-Glutamate + Ammonia <=> ADP + Orthophosphate + L-Glutamine (R00253, EC 6.3.1.2). Catalysed by glutamine synthetase: glnA (NCTC10297_01252).
* L-Glutamine => Ammonia + L-Glutamate. L-Glutamine + H2O <=> L-Glutamate + Ammonia (R00256, EC 6.3.5.5). Catalysed by carbamoyl-phosphate synthase large subunit: carB (NCTC10297_01198); carbamoyl-phosphate synthase small subunit: carA (NCTC10297_01197).
* L-Glutamine => Carbamoyl phosphate. 2 ATP + L-Glutamine + HCO3- + H2O <=> 2 ADP + Orthophosphate + L-Glutamate + Carbamoyl phosphate (R00575, EC 6.3.5.5). Catalysed by carbamoyl-phosphate synthase large subunit: carB; carbamoyl-phosphate synthase small subunit: carA.
* L-Glutamine => D-Glucosamine 6-phosphate. L-Glutamine + D-Fructose 6-phosphate <=> L-Glutamate + D-Glucosamine 6-phosphate (R00768, EC 2.6.1.16). Catalysed by glutamine---fructose-6-phosphate transaminase (isomerizing): glmS (NCTC10297_00357).
* L-Glutamine => 5-Phosphoribosylamine. 5-Phosphoribosylamine + Diphosphate + L-Glutamate <=> L-Glutamine + 5-Phospho-alpha-D-ribose 1-diphosphate + H2O (R01072, EC 2.4.2.14). Catalysed by amidophosphoribosyltransferase: purF (NCTC10297_01456).
* (S)-1-Pyrroline-5-carboxylate <=> L-Glutamate. (S)-1-Pyrroline-5-carboxylate + NAD+ + 2 H2O <=> L-Glutamate + NADH + H+ (R00707, EC 1.2.1.88). Catalysed by RHH-type transcriptional regulator, proline utilization regulon repressor / proline dehydrogenase / delta 1-pyrroline-5-carboxylate dehydrogenase: putA (NCTC10297_01464).
* (S)-1-Pyrroline-5-carboxylate <=> L-Glutamate. (S)-1-Pyrroline-5-carboxylate + NADP+ + 2 H2O <=> L-Glutamate + NADPH + H+ (R00708, EC 1.2.1.88). Catalysed by RHH-type transcriptional regulator, proline utilization regulon repressor / proline dehydrogenase / delta 1-pyrroline-5-carboxylate dehydrogenase: putA.
* L-Alanine <=> Pyruvate. L-Alanine + 2-Oxoglutarate <=> Pyruvate + L-Glutamate (R00258, EC 2.6.1.2). Catalysed by alanine-synthesizing transaminase: aspC (NCTC10297_01193).
* L-Asparagine => L-Aspartate. L-Asparagine + H2O <=> L-Aspartate + Ammonia (R00485, EC 3.5.1.1). Catalysed by L-asparaginase: ansA (NCTC10297_01659).
* L-Aspartate => N6-(1,2-Dicarboxyethyl)-AMP. GTP + IMP + L-Aspartate <=> GDP + Orthophosphate + N6-(1,2-Dicarboxyethyl)-AMP (R01135, EC 6.3.4.4). Catalysed by adenylosuccinate synthase: purA (NCTC10297_01672).
* N6-(1,2-Dicarboxyethyl)-AMP => Fumarate. N6-(1,2-Dicarboxyethyl)-AMP <=> Fumarate + AMP (R01083, EC 4.3.2.2). Catalysed by adenylosuccinate lyase: purB (NCTC10297_01129).
* L-Aspartate => N-Carbamoyl-L-aspartate. Carbamoyl phosphate + L-Aspartate <=> Orthophosphate + N-Carbamoyl-L-aspartate (R01397, EC 2.1.3.2). Catalysed by aspartate carbamoyltransferase catalytic subunit: pyrB (NCTC10297_00918).
* L-Aspartate => N-(L-Arginino)succinate. ATP + L-Citrulline + L-Aspartate <=> AMP + Diphosphate + N-(L-Arginino)succinate (R01954, EC 6.3.4.5). Catalysed by argininosuccinate synthase: argG (NCTC10297_01043).
* N-(L-Arginino)succinate => Fumarate. N-(L-Arginino)succinate <=> Fumarate + L-Arginine (R01086, EC 4.3.2.1). Catalysed by argininosuccinate lyase: argH (NCTC10297_00488).
